Pathway: Pyrimidine metabolism - Plasmodium vivax
KEGG pathway pvx00240
Organism: Plasmodium vivax (Eukaryotes > Protists > Alveolates > Apicomplexans)
Genes are placed on KEGG's reference pathway by orthology. The organism may not use every step.
Class: Metabolism > Nucleotide metabolism

[Pyrimidine deoxyribonucleotide biosynthesis, UDP => dTTP (module M00938, complete in this genome)]
1) UDP => dUDP. dUDP + Thioredoxin disulfide + H2O <=> Thioredoxin + UDP (R02018, EC 1.17.4.1). Catalysed by ribonucleoside-diphosphate reductase subunit M1: PVX_084685; ribonucleoside-diphosphate reductase subunit M2: PVX_095010, PVX_086155.
2) dUDP <=> dUTP. ATP + dUDP <=> ADP + dUTP (R02331, EC 2.7.4.6). Catalysed by nucleoside-diphosphate kinase: PVX_115285.
3) dUTP => dUMP. dUTP + H2O <=> dUMP + Diphosphate (R02100, EC 3.6.1.23). Catalysed by dUTP diphosphatase: PVX_091970.
4) dUMP => dTMP. dUMP + 5,10-Methylenetetrahydrofolate <=> Dihydrofolate + dTMP (R02101, EC 2.1.1.45). Catalysed by dihydrofolate reductase / thymidylate synthase: PVX_089950.
5) dTMP => dTDP. ATP + dTMP <=> ADP + dTDP (R02094, EC 2.7.4.9). Catalysed by dTMP kinase: PVX_101455.
6) dTDP <=> dTTP. ATP + dTDP <=> ADP + dTTP (R02093, EC 2.7.4.6). Catalysed by nucleoside-diphosphate kinase: PVX_115285.

[Pyrimidine ribonucleotide biosynthesis, UMP => UDP/UTP,CDP/CTP (module M00052, complete in this genome)]
1) UMP <=> UDP. ATP + UMP <=> ADP + UDP (R00158, EC 2.7.4.14). Catalysed by UMP-CMP kinase: PVX_081230.
2) UDP <=> UTP. ATP + UDP <=> ADP + UTP (R00156, EC 2.7.4.6). Catalysed by nucleoside-diphosphate kinase: PVX_115285.
3) UTP => CTP. ATP + UTP + Ammonia <=> ADP + Orthophosphate + CTP (R00571, EC 6.3.4.2). Catalysed by CTP synthase: PVX_085940. Alternatively: ATP + UTP + L-Glutamine + H2O <=> ADP + Orthophosphate + CTP + L-Glutamate (R00573, EC 6.3.4.2). Catalysed by CTP synthase: PVX_085940.
4) CTP <=> CDP. ATP + CDP <=> ADP + CTP (R00570, EC 2.7.4.6). Catalysed by nucleoside-diphosphate kinase: PVX_115285.

[Deoxyribonucleotide biosynthesis, ADP/GDP/CDP/UDP => dATP/dGTP/dCTP/dUTP (module M00053, complete in this genome)]
1) ADP => dADP. dADP + Thioredoxin disulfide + H2O <=> Thioredoxin + ADP (R02017, EC 1.17.4.1). Catalysed by ribonucleoside-diphosphate reductase subunit M1: PVX_084685; ribonucleoside-diphosphate reductase subunit M2: PVX_095010, PVX_086155.
2) dADP => dATP. ATP + dADP <=> ADP + dATP (R01137, EC 2.7.4.6). Catalysed by nucleoside-diphosphate kinase: PVX_115285.
3) New starting compound: GDP => dGDP. dGDP + Thioredoxin disulfide + H2O <=> GDP + Thioredoxin (R02019, EC 1.17.4.1). Catalysed by ribonucleoside-diphosphate reductase subunit M1: PVX_084685; ribonucleoside-diphosphate reductase subunit M2: PVX_095010, PVX_086155.
4) dGDP => dGTP. ATP + dGDP <=> ADP + dGTP (R01857, EC 2.7.4.6). Catalysed by nucleoside-diphosphate kinase: PVX_115285.
5) New starting compound: CDP => dCDP. dCDP + Thioredoxin disulfide + H2O <=> Thioredoxin + CDP (R02024, EC 1.17.4.1). Catalysed by ribonucleoside-diphosphate reductase subunit M1: PVX_084685; ribonucleoside-diphosphate reductase subunit M2: PVX_095010, PVX_086155.
6) dCDP <=> dCTP. ATP + dCDP <=> ADP + dCTP (R02326, EC 2.7.4.6). Catalysed by nucleoside-diphosphate kinase: PVX_115285.
7) New starting compound: UDP => dUDP. Reaction R02018 (PVX_084685, PVX_095010, PVX_086155), as in step 1 of module M00938.
8) dUDP <=> dUTP. Reaction R02331 (PVX_115285), as in step 2 of module M00938.

[De novo pyrimidine biosynthesis, glutamine (+ PRPP) => UMP (module M00051, partly present)]
1) L-Glutamine => Carbamoyl phosphate. 2 ATP + L-Glutamine + HCO3- + H2O <=> 2 ADP + Orthophosphate + L-Glutamate + Carbamoyl phosphate (R00575, EC 6.3.5.5). Catalysed by carbamoyl-phosphate synthase: PVX_122240.
2) Carbamoyl phosphate => N-Carbamoyl-L-aspartate. Carbamoyl phosphate + L-Aspartate <=> Orthophosphate + N-Carbamoyl-L-aspartate (R01397, EC 2.1.3.2). Catalysed by aspartate carbamoyltransferase catalytic subunit: PVX_083135.
3) N-Carbamoyl-L-aspartate <=> (S)-Dihydroorotate. (S)-Dihydroorotate + H2O <=> N-Carbamoyl-L-aspartate (R01993, EC 3.5.2.3). Catalysed by dihydroorotase: PVX_116830.
4) (S)-Dihydroorotate <=> Orotate. (S)-Dihydroorotate + Quinone <=> Orotate + Hydroquinone (R01868, EC 1.3.5.2). Catalysed by dihydroorotate dehydrogenase: PVX_113330.
5) Orotate + 5-Phospho-alpha-D-ribose 1-diphosphate <=> Orotidine 5'-phosphate. Orotidine 5'-phosphate + Diphosphate <=> Orotate + 5-Phospho-alpha-D-ribose 1-diphosphate (R01870, EC 2.4.2.10). Catalysed by orotate phosphoribosyltransferase: PVX_080605.
6) Orotidine 5'-phosphate => UMP. Orotidine 5'-phosphate <=> UMP + CO2 (R00965, EC 4.1.1.23). Catalysed by orotidine-5'-phosphate decarboxylase: PVX_111555.

[Further reactions]
  Uridine <=> Uracil. Uridine + Orthophosphate <=> Uracil + alpha-D-Ribose 1-phosphate (R01876, EC 2.4.2.3). Catalysed by uridine phosphorylase: PVX_080575.
  dUMP => dUDP. ATP + dUMP <=> ADP + dUDP (R02098, EC 2.7.4.9). Catalysed by dTMP kinase: PVX_101455.
  Deoxyuridine <=> Uracil. Deoxyuridine + Orthophosphate <=> Uracil + 2-Deoxy-D-ribose 1-phosphate (R02484, EC 2.4.2.3). Catalysed by uridine phosphorylase: PVX_080575.
  CMP <=> CDP. ATP + CMP <=> ADP + CDP (R00512, EC 2.7.4.14). Catalysed by UMP-CMP kinase: PVX_081230.
  dCMP <=> dCDP. ATP + dCMP <=> ADP + dCDP (R01665, EC 2.7.4.14). Catalysed by UMP-CMP kinase: PVX_081230.
  2'-Deoxy-5-hydroxymethylcytidine-5'-diphosphate => 2'-Deoxy-5-hydroxymethylcytidine-5'-triphosphate. 2'-Deoxy-5-hydroxymethylcytidine-5'-diphosphate + ATP <=> 2'-Deoxy-5-hydroxymethylcytidine-5'-triphosphate + ADP (R00139, EC 2.7.4.6). Catalysed by nucleoside-diphosphate kinase: PVX_115285.
  P1,P4-Bis(5'-uridyl) tetraphosphate => UTP. P1,P4-Bis(5'-uridyl) tetraphosphate + H2O <=> UTP + UMP (R00969, EC 3.6.1.17). Catalysed by bis(5'-nucleosidyl)-tetraphosphatase: PVX_080215.

[Compounds on the reference map, across all species]
UDP; DNA; RNA; CMP; CTP; L-Glutamine; UTP; Urea; beta-Alanine; UMP; Uracil; CDP; 5-Phospho-alpha-D-ribose 1-diphosphate; Carbamoyl phosphate; Thymine; Thymidine; 3-Oxopropanoate; dCMP; Orotate; Uridine; (S)-Dihydroorotate; dTDP; dTMP; dUMP; Cytosine; Malonate; 5,6-Dihydrouracil; N-Carbamoyl-L-aspartate; dCTP; dTTP; dUTP; Cytidine; Deoxyuridine; 2-Deoxy-D-ribose 1-phosphate; dCDP; Barbiturate; Deoxycytidine; 3-Hydroxypropanoate; Orotidine 5'-phosphate; Pseudouridine 5'-phosphate; (R)-3-Amino-2-methylpropanoate; dUDP; 3'-UMP; Carbamate; Pseudouridine; Methylmalonate; 2',3'-Cyclic CMP; 2',3'-Cyclic UMP; 5-Methylcytosine; 3-Ureidopropionate; 5-Hydroxymethyldeoxycytidylate; 5-Methylbarbiturate; 3'-CMP; P1,P4-Bis(5'-uridyl) tetraphosphate; 2'-Deoxy-5-hydroxymethylcytidine-5'-diphosphate; 2'-Deoxy-5-hydroxymethylcytidine-5'-triphosphate; 3-Oxo-3-ureidopropanoate; (Z)-3-Ureidoacrylate peracid; (Z)-3-Peroxyaminoacrylate; Aminoacrylate; Ureidoacrylate; 3-Oxo-3-ureidoisobutyrate; (R)-5,6-Dihydrothymine; (R)-3-Ureidoisobutyrate

[Modules complete in this genome]
  Pyrimidine ribonucleotide biosynthesis, UMP => UDP/UTP,CDP/CTP (M00052)
  Deoxyribonucleotide biosynthesis, ADP/GDP/CDP/UDP => dATP/dGTP/dCTP/dUTP (M00053)
  Pyrimidine deoxyribonucleotide biosynthesis, UDP => dTTP (M00938)

[Related pathways]
  Pentose phosphate pathway; Arginine biosynthesis; Alanine, aspartate and glutamate metabolism; Valine, leucine and isoleucine degradation
